Lipid metabolism > lipid degradation > triacylglycerol lipase activities > monoacylglycerol lipase
Cucumis sativus L., MapMan bin assignment (PLAZA 5.0)

Identifier: 5.7.1.1
Parent bin: Lipid metabolism > lipid degradation > triacylglycerol lipase activities

Genes assigned to this bin (6):
CsaV3_1G011950, CsaV3_5G023050, CsaV3_4G000810, CsaV3_5G039220, CsaV3_5G006640, CsaV3_1G010300
